TCA cycle in Hydrogenophaga PBC

Genome GCF_000263795.2 (Betaproteobacteria); 15 of 16 orthologous groups present.

- GltA, Citrate synthase (COG0372; EC 2.3.3.16): Q5W_RS03350 (WP_009517875.1, 265 aa), Q5W_RS10805 (WP_009515869.1, 272 aa), Q5W_RS14885 (WP_009518812.1, 435 aa)
  oxaloacetate + acetyl-CoA + H2O = citrate + CoA + H(+)
- AcnA, Aconitase A (COG1048; EC 4.2.1.3): Q5W_RS14550 (WP_009518503.1, 908 aa)
  citrate = D-threo-isocitrate
- AcnB, Aconitase B (COG1049; EC 4.2.1.3): Q5W_RS14935 (WP_009518801.1, 872 aa)
  citrate = D-threo-isocitrate
- Icd, Isocitrate dehydrogenase (COG0538; EC 1.1.1.42): Q5W_RS11175 (WP_009515784.1, 417 aa)
  D-threo-isocitrate + NADP(+) = 2-oxoglutarate + CO2 + NADPH
- IcdM, Isocitrate dehydrogenase (COG2838; EC 1.1.1.42): Q5W_RS11185 (WP_009515780.1, 746 aa)
  D-threo-isocitrate + NADP(+) = 2-oxoglutarate + CO2 + NADPH
- LeuB, Isocitrate dehydrogenase (COG0473; EC 1.1.1.42): Q5W_RS13190 (WP_009515224.1, 361 aa), Q5W_RS14865 (WP_009518816.1, 356 aa)
  D-threo-isocitrate + NADP(+) = 2-oxoglutarate + CO2 + NADPH
- SucA, 2-oxoglutarate dehydrogenase complex, dehydrogenase (E1) component (COG0567; EC 1.2.4.2): Q5W_RS11830 (WP_069902909.1, 963 aa)
  N(6)-[(R)-lipoyl]-L-lysyl-[protein] + 2-oxoglutarate + H(+) = N(6)-[(R)-S(8)-succinyldihydrolipoyl]-L-lysyl-[protein] + CO2
- SucD, Succinyl-CoA synthetase, alpha subunit (COG0074; EC 6.2.1.5): Q5W_RS19270 (WP_009520696.1, 297 aa)
  succinate + ATP + CoA = succinyl-CoA + ADP + phosphate
- SucC, Succinyl-CoA synthetase, beta subunit (COG0045; EC 6.2.1.5): Q5W_RS19275 (WP_009520697.1, 387 aa)
  succinate + ATP + CoA = succinyl-CoA + ADP + phosphate
- SdhA, Succinate dehydrogenase, flavoprotein subunit (COG1053; EC 1.3.5.1): Q5W_RS10255 (WP_069902868.1, 568 aa), Q5W_RS14900 (WP_009518809.1, 601 aa), Q5W_RS19805 (WP_009514983.1, 479 aa), Q5W_RS19925 (WP_009516122.1, 471 aa), Q5W_RS22900 (WP_009519534.1, 582 aa)
  a quinone + succinate = fumarate + a quinol
- SdhB/FrdB, Succinate dehydrogenase, Fe-S protein subunit (COG0479; EC 1.3.5.1): Q5W_RS14895 (WP_009518810.1, 233 aa)
  a quinone + succinate = fumarate + a quinol
- TtdA, Fumarate hydratase class I, N-terminal domain (COG1951; EC 4.2.1.2): Q5W_RS09200 (WP_009518673.1, 517 aa)
  (S)-malate = fumarate + H2O
- FumA, Fumarate hydratase class I, C-terminal domain (COG1838; EC 4.2.1.2): Q5W_RS09200 (WP_009518673.1, 517 aa)
  (S)-malate = fumarate + H2O
- FumC, Fumarase hydratase, class II (COG0114; EC 4.2.1.2): Q5W_RS07565 (WP_069902794.1, 436 aa), Q5W_RS07580 (WP_035621002.1, 98 aa)
  (S)-malate = fumarate + H2O
- Mdh, Malate dehydrogenase (COG0039; EC 1.1.1.37): Q5W_RS14920 (WP_009518804.1, 328 aa)
  (S)-malate + NAD(+) = oxaloacetate + NADH + H(+)
Not found in this genome: AllD (COG2055)
